A KEGG organism pathway
Organism: Paucimonas lemoignei (Prokaryotes > Bacteria > Betaproteobacteria > Paucimonas)
The steps and any description are KEGG's general ones. This genome's genes are matched to them by orthology.

Reaction sequence 1
1) UDP => dUDP. dUDP + Thioredoxin disulfide + H2O <=> Thioredoxin + UDP (R02018, EC 1.17.4.1). Catalysed by ribonucleoside-diphosphate reductase alpha chain: nrdA (NCTC10937_04067); ribonucleoside-diphosphate reductase beta chain: nrdB (NCTC10937_04069).
2) dUDP <=> dUTP. ATP + dUDP <=> ADP + dUTP (R02331, EC 2.7.4.6). Catalysed by nucleoside-diphosphate kinase: ndk (NCTC10937_01359).
3) dUTP => dUMP. dUTP + H2O <=> dUMP + Diphosphate (R02100, EC 3.6.1.23). Catalysed by dUTP diphosphatase: dut (NCTC10937_00184).
4) dUMP => dTMP. dUMP + 5,10-Methylenetetrahydrofolate <=> Dihydrofolate + dTMP (R02101, EC 2.1.1.45). Catalysed by thymidylate synthase: thyA (NCTC10937_00489).
5) dTMP => dTDP. ATP + dTMP <=> ADP + dTDP (R02094, EC 2.7.4.9). Catalysed by dTMP kinase: tmk (NCTC10937_01714).
6) dTDP <=> dTTP. ATP + dTDP <=> ADP + dTTP (R02093, EC 2.7.4.6). Catalysed by nucleoside-diphosphate kinase: ndk.

Reaction sequence 2
1) UMP <=> UDP. ATP + UMP <=> ADP + UDP (R00158, EC 2.7.4.22). Catalysed by uridylate kinase: pyrH (NCTC10937_01469).
2) UDP <=> UTP. ATP + UDP <=> ADP + UTP (R00156, EC 2.7.4.6). Catalysed by nucleoside-diphosphate kinase: ndk.
3) UTP => CTP. ATP + UTP + Ammonia <=> ADP + Orthophosphate + CTP (R00571, EC 6.3.4.2). Catalysed by CTP synthase: pyrG (NCTC10937_01485). Alternatively: ATP + UTP + L-Glutamine + H2O <=> ADP + Orthophosphate + CTP + L-Glutamate (R00573, EC 6.3.4.2). Catalysed by CTP synthase: pyrG.
4) CTP <=> CDP. ATP + CDP <=> ADP + CTP (R00570, EC 2.7.4.6). Catalysed by nucleoside-diphosphate kinase: ndk.

Reaction sequence 3
1) ADP => dADP. dADP + Thioredoxin disulfide + H2O <=> Thioredoxin + ADP (R02017, EC 1.17.4.1). Catalysed by ribonucleoside-diphosphate reductase alpha chain: nrdA; ribonucleoside-diphosphate reductase beta chain: nrdB.
2) dADP => dATP. ATP + dADP <=> ADP + dATP (R01137, EC 2.7.4.6). Catalysed by nucleoside-diphosphate kinase: ndk.
3) New starting compound: GDP => dGDP. dGDP + Thioredoxin disulfide + H2O <=> GDP + Thioredoxin (R02019, EC 1.17.4.1). Catalysed by ribonucleoside-diphosphate reductase alpha chain: nrdA; ribonucleoside-diphosphate reductase beta chain: nrdB.
4) dGDP => dGTP. ATP + dGDP <=> ADP + dGTP (R01857, EC 2.7.4.6). Catalysed by nucleoside-diphosphate kinase: ndk.
5) New starting compound: CDP => dCDP. dCDP + Thioredoxin disulfide + H2O <=> Thioredoxin + CDP (R02024, EC 1.17.4.1). Catalysed by ribonucleoside-diphosphate reductase alpha chain: nrdA; ribonucleoside-diphosphate reductase beta chain: nrdB.
6) dCDP <=> dCTP. ATP + dCDP <=> ADP + dCTP (R02326, EC 2.7.4.6). Catalysed by nucleoside-diphosphate kinase: ndk.
7) New starting compound: UDP => dUDP. Reaction R02018 (nrdA, nrdB), as in step 1 of reaction sequence 1.
8) dUDP <=> dUTP. Reaction R02331 (ndk), as in step 2 of reaction sequence 1.

Reaction sequence 4
1) Uracil => (Z)-3-Ureidoacrylate peracid. Uracil + Reduced FMN + Oxygen <=> (Z)-3-Ureidoacrylate peracid + FMN (R09936, EC 1.14.99.46). Catalysed by pyrimidine oxygenase: rutA (NCTC10937_03397); flavin reductase: rutF (NCTC10937_03401).
2) (Z)-3-Ureidoacrylate peracid => (Z)-3-Peroxyaminoacrylate. (Z)-3-Ureidoacrylate peracid + H2O <=> (Z)-3-Peroxyaminoacrylate + Carbamate (R09947, EC 3.5.1.110). Catalysed by ureidoacrylate peracid hydrolase: rutB (NCTC10937_03398).
3) (Z)-3-Peroxyaminoacrylate <=> Aminoacrylate (R09982). Catalysed by aminoacrylate peracid reductase: rutC_2 (NCTC10937_03399).
4) Aminoacrylate => 3-Oxopropanoate. Aminoacrylate + H2O <=> 3-Oxopropanoate + Ammonia (R09983, EC 3.5.1.-). Catalysed by aminoacrylate hydrolase: rutD (NCTC10937_03400).
5) 3-Oxopropanoate => 3-Hydroxypropanoate. 3-Hydroxypropanoate + NADP+ <=> 3-Oxopropanoate + NADPH + H+ (R09289, EC 1.1.1.-). Catalysed by 3-hydroxy acid dehydrogenase / malonic semialdehyde reductase: sdh_1 (NCTC10937_00791).

Reaction sequence 5
1) L-Glutamine => Carbamoyl phosphate. 2 ATP + L-Glutamine + HCO3- + H2O <=> 2 ADP + Orthophosphate + L-Glutamate + Carbamoyl phosphate (R00575, EC 6.3.5.5). Catalysed by carbamoyl-phosphate synthase large subunit: carB (NCTC10937_04526).
2) Carbamoyl phosphate => N-Carbamoyl-L-aspartate. Carbamoyl phosphate + L-Aspartate <=> Orthophosphate + N-Carbamoyl-L-aspartate (R01397, EC 2.1.3.2). Catalysed by aspartate carbamoyltransferase catalytic subunit: pyrB (NCTC10937_00329).
3) N-Carbamoyl-L-aspartate <=> (S)-Dihydroorotate. (S)-Dihydroorotate + H2O <=> N-Carbamoyl-L-aspartate (R01993, EC 3.5.2.3). Catalysed by dihydroorotase: pyrC_2 (NCTC10937_04219), pyrC_1 (NCTC10937_00328).
4) (S)-Dihydroorotate <=> Orotate. (S)-Dihydroorotate + Quinone <=> Orotate + Hydroquinone (R01868, EC 1.3.5.2). Catalysed by dihydroorotate dehydrogenase: pyrD (NCTC10937_02051).
5) Orotate + 5-Phospho-alpha-D-ribose 1-diphosphate <=> Orotidine 5'-phosphate. Orotidine 5'-phosphate + Diphosphate <=> Orotate + 5-Phospho-alpha-D-ribose 1-diphosphate (R01870, EC 2.4.2.10). Catalysed by orotate phosphoribosyltransferase: pyrE (NCTC10937_00188).
6) Orotidine 5'-phosphate => UMP. Orotidine 5'-phosphate <=> UMP + CO2 (R00965, EC 4.1.1.23). Catalysed by orotidine-5'-phosphate decarboxylase: pyrF (NCTC10937_03631).

Reaction sequence 6 (genes listed for only part of it)
1) Uracil <=> 5,6-Dihydrouracil. Reaction R00978 or R00977. No gene is listed for this step.
2) 5,6-Dihydrouracil <=> 3-Ureidopropionate. 5,6-Dihydrouracil + H2O <=> 3-Ureidopropionate (R02269, EC 3.5.2.2). Catalysed by dihydropyrimidinase: dht (NCTC10937_00434).
3) 3-Ureidopropionate => beta-Alanine. 3-Ureidopropionate + H2O <=> beta-Alanine + CO2 + Ammonia (R00905, EC 3.5.1.6). Catalysed by beta-ureidopropionase / N-carbamoyl-L-amino-acid hydrolase: amaB (NCTC10937_02676), hyuC2 (NCTC10937_02816).
4) New starting compound: Thymine <=> (R)-5,6-Dihydrothymine. Reaction R01415 or R11026. No gene is listed for this step.
5) (R)-5,6-Dihydrothymine <=> (R)-3-Ureidoisobutyrate. (R)-5,6-Dihydrothymine + H2O <=> (R)-3-Ureidoisobutyrate (R03055, EC 3.5.2.2). Catalysed by dihydropyrimidinase: dht.
6) (R)-3-Ureidoisobutyrate => (R)-3-Amino-2-methylpropanoate. (R)-3-Ureidoisobutyrate + H2O <=> (R)-3-Amino-2-methylpropanoate + CO2 + Ammonia (R04666, EC 3.5.1.6). Catalysed by beta-ureidopropionase / N-carbamoyl-L-amino-acid hydrolase: amaB, hyuC2.

Further reactions
  Uracil => UMP. UMP + Diphosphate <=> Uracil + 5-Phospho-alpha-D-ribose 1-diphosphate (R00966, EC 2.4.2.9). Catalysed by uracil phosphoribosyltransferase: upp (NCTC10937_04375); pyrimidine operon attenuation protein / uracil phosphoribosyltransferase: pyrR (NCTC10937_00330).
  UMP => Uridine. UMP + H2O <=> Uridine + Orthophosphate (R00963, EC 3.1.3.5). Catalysed by 5'-nucleotidase: NCTC10937_02258; 5'/3'-nucleotidase: surE (NCTC10937_01495).
  UMP => Uracil. UMP + H2O <=> Uracil + D-Ribose 5-phosphate (R12955, EC 3.2.2.10). Catalysed by pyrimidine/purine-5'-nucleotide nucleosidase: ygdH (NCTC10937_02850).
  Uridine <=> Uracil. Uridine + Orthophosphate <=> Uracil + alpha-D-Ribose 1-phosphate (R01876, EC 2.4.2.2). Catalysed by purine/pyrimidine-nucleoside phosphorylase: NCTC10937_03637.
  dUMP => dUDP. ATP + dUMP <=> ADP + dUDP (R02098, EC 2.7.4.9). Catalysed by dTMP kinase: tmk.
  dUMP => Deoxyuridine. dUMP + H2O <=> Deoxyuridine + Orthophosphate (R02102, EC 3.1.3.5). Catalysed by 5'-nucleotidase: NCTC10937_02258; 5'/3'-nucleotidase: surE.
  dTMP => Thymidine. dTMP + H2O <=> Thymidine + Orthophosphate (R01569, EC 3.1.3.5). Catalysed by 5'-nucleotidase: NCTC10937_02258; 5'/3'-nucleotidase: surE.
  dTMP => Thymine. dTMP + H2O <=> Thymine + 2-Deoxy-D-ribose 1-phosphate (R12956, EC 3.2.2.10). Catalysed by pyrimidine/purine-5'-nucleotide nucleosidase: ygdH.
  Thymidine <=> Thymine + 2-Deoxy-D-ribose 1-phosphate. Thymidine + Orthophosphate <=> Thymine + 2-Deoxy-D-ribose 1-phosphate (R01570, EC 2.4.2.2). Catalysed by purine/pyrimidine-nucleoside phosphorylase: NCTC10937_03637.
  dTTP => dTMP. dTTP + H2O <=> dTMP + Diphosphate (R11323, EC 3.6.1.9, 3.6.1.-). Catalysed by nucleoside triphosphate diphosphatase: mazG (NCTC10937_04042); nucleoside triphosphate pyrophosphatase: maf (NCTC10937_01006).
  Ureidoacrylate => Aminoacrylate + Carbamate. Ureidoacrylate + H2O <=> Aminoacrylate + Carbamate (R09980, EC 3.5.1.110). Catalysed by ureidoacrylate peracid hydrolase: rutB.
  UTP => UMP. UTP + H2O <=> UMP + Diphosphate (R00662, EC 3.6.1.9, 3.6.1.-). Catalysed by nucleoside triphosphate diphosphatase: mazG; nucleoside triphosphate pyrophosphatase: maf; UTP pyrophosphatase: NCTC10937_00654.
  CTP => CMP. CTP + H2O <=> CMP + Diphosphate (R00515, EC 3.6.1.9, 3.6.1.-). Catalysed by nucleoside triphosphate diphosphatase: mazG; nucleoside triphosphate pyrophosphatase: maf.
  CMP => Cytosine. CMP + H2O <=> Cytosine + D-Ribose 5-phosphate (R00510, EC 3.2.2.10). Catalysed by pyrimidine/purine-5'-nucleotide nucleosidase: ygdH.
  Cytosine => Uracil. Cytosine + H2O <=> Uracil + Ammonia (R00974, EC 3.5.4.1). Catalysed by cytosine/creatinine deaminase: codA_2 (NCTC10937_05120), codA_1 (NCTC10937_02382); cytosine/creatinine deaminase: tadA_2 (NCTC10937_04113).
  Cytosine <=> Cytidine. Cytidine + Orthophosphate <=> Cytosine + alpha-D-Ribose 1-phosphate (R02296, EC 2.4.2.2). Catalysed by purine/pyrimidine-nucleoside phosphorylase: NCTC10937_03637.
  CMP => Cytidine. CMP + H2O <=> Cytidine + Orthophosphate (R00511, EC 3.1.3.5). Catalysed by 5'-nucleotidase: NCTC10937_02258; 5'/3'-nucleotidase: surE.
  CMP <=> CDP. ATP + CMP <=> ADP + CDP (R00512, EC 2.7.4.25). Catalysed by CMP/dCMP kinase: cmk (NCTC10937_03982).
  dCMP => Deoxycytidine. dCMP + H2O <=> Deoxycytidine + Orthophosphate (R01664, EC 3.1.3.5). Catalysed by 5'-nucleotidase: NCTC10937_02258; 5'/3'-nucleotidase: surE.
  dCMP <=> dCDP. ATP + dCMP <=> ADP + dCDP (R01665, EC 2.7.4.25). Catalysed by CMP/dCMP kinase: cmk.
  2'-Deoxy-5-hydroxymethylcytidine-5'-diphosphate => 2'-Deoxy-5-hydroxymethylcytidine-5'-triphosphate. 2'-Deoxy-5-hydroxymethylcytidine-5'-diphosphate + ATP <=> 2'-Deoxy-5-hydroxymethylcytidine-5'-triphosphate + ADP (R00139, EC 2.7.4.6). Catalysed by nucleoside-diphosphate kinase: ndk.
  dCTP => dUTP. dCTP + H2O <=> dUTP + Ammonia (R02325, EC 3.5.4.13). Catalysed by dCTP deaminase: dcd (NCTC10937_04207).
  5-Methylcytosine => Thymine. 5-Methylcytosine + H2O <=> Thymine + Ammonia (R01411, EC 3.5.4.1). Catalysed by cytosine/creatinine deaminase: codA_2, codA_1; cytosine/creatinine deaminase: tadA_2.
  3'-UMP => Uridine. 3'-UMP + H2O <=> Uridine + Orthophosphate (R01877, EC 3.1.3.6). Catalysed by 5'/3'-nucleotidase: surE.
  3'-CMP => Cytidine. 3'-CMP + H2O <=> Cytidine + Orthophosphate (R02370, EC 3.1.3.6). Catalysed by 5'/3'-nucleotidase: surE.

Compounds on the reference map, across all species
UDP; DNA; RNA; CMP; CTP; L-Glutamine; UTP; Urea; beta-Alanine; UMP; Uracil; CDP; 5-Phospho-alpha-D-ribose 1-diphosphate; Carbamoyl phosphate; Thymine; Thymidine; 3-Oxopropanoate; dCMP; Orotate; Uridine; (S)-Dihydroorotate; dTDP; dTMP; dUMP; Cytosine; Malonate; 5,6-Dihydrouracil; N-Carbamoyl-L-aspartate; dCTP; dTTP; dUTP; Cytidine; Deoxyuridine; 2-Deoxy-D-ribose 1-phosphate; dCDP; Barbiturate; Deoxycytidine; 3',5'-Cyclic CMP; 3-Hydroxypropanoate; Orotidine 5'-phosphate; Pseudouridine 5'-phosphate; (R)-3-Amino-2-methylpropanoate; dUDP; 3'-UMP; Carbamate; Pseudouridine; Methylmalonate; 2',3'-Cyclic CMP; 2',3'-Cyclic UMP; 5-Methylcytosine; 3-Ureidopropionate; 5-Hydroxymethyldeoxycytidylate; 5-Methylbarbiturate; 3'-CMP; P1,P4-Bis(5'-uridyl) tetraphosphate; 2'-Deoxy-5-hydroxymethylcytidine-5'-diphosphate; 2'-Deoxy-5-hydroxymethylcytidine-5'-triphosphate; 3-Oxo-3-ureidopropanoate; (Z)-3-Ureidoacrylate peracid; (Z)-3-Peroxyaminoacrylate; Aminoacrylate; Ureidoacrylate; 3-Oxo-3-ureidoisobutyrate; (R)-5,6-Dihydrothymine; (R)-3-Ureidoisobutyrate; 3',5'-Cyclic UMP

Name of this pathway: Pyrimidine metabolism - Paucimonas lemoignei
KEGG pathway plg00240
Class: Metabolism > Nucleotide metabolism

Modules complete in this genome
  Pyrimidine ribonucleotide biosynthesis, UMP => UDP/UTP,CDP/CTP (M00052)
  Deoxyribonucleotide biosynthesis, ADP/GDP/CDP/UDP => dATP/dGTP/dCTP/dUTP (M00053)
  Pyrimidine deoxyribonucleotide biosynthesis, UDP => dTTP (M00938)
  Pyrimidine degradation, uracil => 3-hydroxypropanoate (M00939)

Related pathways
  Pentose phosphate pathway; Arginine biosynthesis; Alanine, aspartate and glutamate metabolism; Valine, leucine and isoleucine degradation; beta-Alanine metabolism
